A KEGG organism pathway
Organism: Bacteroides nordii (Prokaryotes > Bacteria > Bacteroidota > Bacteroides)
The steps and any description are KEGG's general ones. This genome's genes are matched to them by orthology.

## Reactions
[Dihydrolipoyllysine-residue succinyltransferase] S-glutaryldihydrolipoyllysine => Glutaryl-CoA. Glutaryl-CoA + Enzyme N6-(dihydrolipoyl)lysine <=> CoA + [Dihydrolipoyllysine-residue succinyltransferase] S-glutaryldihydrolipoyllysine (R02571, EC 2.3.1.61). Catalysed by 2-oxoglutarate dehydrogenase E2 component (dihydrolipoamide succinyltransferase): K8P02_04680.
Enzyme N6-(dihydrolipoyl)lysine => Enzyme N6-(lipoyl)lysine. Enzyme N6-(dihydrolipoyl)lysine + NAD+ <=> Enzyme N6-(lipoyl)lysine + NADH + H+ (R07618, EC 1.8.1.4). Catalysed by dihydrolipoyl dehydrogenase: lpdA (K8P02_04670), lpdA (K8P02_18235).

This pathway is Lysine degradation - Bacteroides nordii.
KEGG pathway bno00310
Class: Metabolism > Amino acid metabolism
